Menaquinone biosynthesis in Flavisphingopyxis soli

Class: Quinol/quinone metabolism. Proteins placed by automatic annotation (unreviewed entries).

Sub-pathway: menaquinol from 1,4-dihydroxy-2-naphthoate
Step 2 of 2: demethylmenaquinone methyltransferase (EC 2.1.1.163); 2-methoxy-6-polyprenyl-1,4-benzoquinol methylase (EC 2.1.1.201). Genes: ubiE (FSZ31_11755, A0A5C6U7E7)
  a 2-demethylmenaquinol + S-adenosyl-L-methionine = a menaquinol + S-adenosyl-L-homocysteine + H(+) [RHEA:42640]
  a 2-methoxy-6-(all-trans-polyprenyl)benzene-1,4-diol + S-adenosyl-L-methionine = a 5-methoxy-2-methyl-3-(all-trans-polyprenyl)benzene-1,4-diol + S-adenosyl-L-homocysteine + H(+) [RHEA:28286]
